Organism: Planifilum fulgidum. Proteins placed by automatic annotation (unreviewed entries).

Sub-pathway: dimethylallyl diphosphate from (2E)-4-hydroxy-3-methylbutenyl diphosphate
Step 1 of 1: 4-hydroxy-3-methylbut-2-enyl diphosphate reductase (EC 1.17.7.4). Genes: ispH (SAMN04488025_11929, A0A1I2PNM3)
  isopentenyl diphosphate + 2 oxidized [2Fe-2S]-[ferredoxin] + H2O = (2E)-4-hydroxy-3-methylbut-2-enyl diphosphate + 2 reduced [2Fe-2S]-[ferredoxin] + 2 H(+) [RHEA:24488]
  dimethylallyl diphosphate + 2 oxidized [2Fe-2S]-[ferredoxin] + H2O = (2E)-4-hydroxy-3-methylbut-2-enyl diphosphate + 2 reduced [2Fe-2S]-[ferredoxin] + 2 H(+) [RHEA:24825]

Pathway: dimethylallyl diphosphate biosynthesis (isoprenoid biosynthesis) in Planifilum fulgidum.
